Organism: Cucumis sativus
Source: CucumberCyc enzyme list, placed on PMN pathways by enzyme name (computationally predicted pathway/genome database)

Steps:
1. fumarate + H2O <=> (S)-malate (EC 4.2.1.2)
   enzyme: fumarase C, encoded by Cucsa.096910
   follows step 13
2. a 2,3,4-saturated fatty acid + coenzyme A + ATP => a 2,3,4-saturated fatty acyl CoA + diphosphate + AMP (EC 6.2.1)
   no enzyme is linked to this step in the database
3. a 2,3,4-saturated fatty acyl CoA + dioxygen => a (2E)-2-enoyl-CoA + hydrogen peroxide (EC 1.3.3.6)
   enzyme: acyl-CoA oxidase, encoded by Cucsa.309460, Cucsa.129750, Cucsa.176490, Cucsa.029560
4. a (2E)-2-enoyl-CoA + H2O <=> a 2,3,4-saturated (3S)-3-hydroxyacyl-CoA (EC 4.2.1.17)
   enzyme: enoyl-CoA hydratase, encoded by Cucsa.116420, Cucsa.316160, Cucsa.321180, Cucsa.069110, Cucsa.069170
5. a 2,3,4-saturated (3S)-3-hydroxyacyl-CoA + NAD+ <=> a 2,3,4-saturated 3-oxoacyl-CoA + NADH + H+ (EC 1.1.1.35)
   enzyme: 3-hydroxyacyl-CoA dehydrogenase, encoded by Cucsa.116420, Cucsa.316160, Cucsa.069110, Cucsa.069170
6. a 2,3,4-saturated 3-oxoacyl-CoA + coenzyme A => a 2,3,4-saturated fatty acyl CoA + acetyl-CoA (EC 2.3.1.16)
   enzyme: Acetyl-CoA C-acyltransferase, encoded by Cucsa.140310, Cucsa.256220, Cucsa.266270
7. acetyl-CoA + H2O + oxaloacetate => citrate + coenzyme A + H+ (EC 2.3.3.3, 2.3.3.16, 2.3.3.1)
   enzyme: citrate synthase, encoded by Cucsa.049950, Cucsa.139700
   follows step 12
8. citrate <=> cis-aconitate + H2O (EC 4.2.1.3)
   enzyme: aconitase, encoded by Cucsa.322870, Cucsa.148530, Cucsa.043950
9. cis-aconitate + H2O <=> D-threo-isocitrate (EC 4.2.1.3)
   enzyme: aconitase, encoded by Cucsa.322870, Cucsa.148530, Cucsa.043950
10. D-threo-isocitrate => glyoxylate + succinate (EC 4.1.3.1)
   enzyme: isocitrate lyase, encoded by Cucsa.072810
11. acetyl-CoA + H2O + glyoxylate => H+ + (S)-malate + coenzyme A (EC 2.3.3.9)
   enzyme: malate synthase A, encoded by Cucsa.391970
12. (S)-malate + NAD+ <=> oxaloacetate + NADH + H+ (EC 1.1.1.37)
   enzyme: malate dehydrogenase, encoded by Cucsa.197720, Cucsa.308780, Cucsa.246940, Cucsa.161140, Cucsa.383610, Cucsa.256990, Cucsa.259780, Cucsa.361060, Cucsa.363210, Cucsa.273480, Cucsa.278560, Cucsa.025280, Cucsa.103570, Cucsa.030190, Cucsa.288880
13. an electron-transfer quinone + succinate [in] <=> an electron-transfer quinol + fumarate [in] (EC 1.3.5.1; location: inner membrane (sensu Gram-negative Bacteria))
   enzyme: succinate dehydrogenase, encoded by Cucsa.201390, Cucsa.232700, Cucsa.366180, Cucsa.156220, Cucsa.355740.2, Cucsa.029520, Cucsa.197150, Cucsa.294000
   follows step 10
14. oxaloacetate + ATP <=> CO2 + phosphoenolpyruvate + ADP (EC 4.1.1.49)
   enzyme: phosphoenolpyruvate carboxykinase (ATP), encoded by Cucsa.312210, Cucsa.318560, Cucsa.103680
   follows step 12

Genes (46): Cucsa.096910, Cucsa.309460, Cucsa.129750, Cucsa.176490, Cucsa.029560, Cucsa.116420, Cucsa.316160, Cucsa.321180, Cucsa.069110, Cucsa.069170, Cucsa.140310, Cucsa.256220, Cucsa.266270, Cucsa.049950, Cucsa.139700, Cucsa.322870, Cucsa.148530, Cucsa.043950, Cucsa.072810, Cucsa.391970, Cucsa.197720, Cucsa.308780, Cucsa.246940, Cucsa.161140, Cucsa.383610, Cucsa.256990, Cucsa.259780, Cucsa.361060, Cucsa.363210, Cucsa.273480, Cucsa.278560, Cucsa.025280, Cucsa.103570, Cucsa.030190, Cucsa.288880, Cucsa.201390, Cucsa.232700, Cucsa.366180, Cucsa.156220, Cucsa.355740.2, Cucsa.029520, Cucsa.197150, Cucsa.294000, Cucsa.312210, Cucsa.318560, Cucsa.103680

Pathway name: superpathway of glyoxylate cycle and fatty acid degradation

Identifier: PWY-561
Pathway class: Generation of Precursor Metabolites and Energy
Sub-pathways: glyoxylate cycle; fatty acid β-oxidation II (peroxisome)
Linked pathways: phosphoenolpyruvate -> gluconeogenesis I
Evidence in the reference record: computational

Summary (from the reference record of this pathway):
General Information: This superpathway links the conversion of fatty acids to carbohydrates. The conversion via glyoxylate cycle has been studied primarily in oil seed plants such as castor bean, peanut, sunflower, oilseed rape and the model plant Arabidopsis thaliana where lipids rather than carbohydrates are the major seed storage reserve. In this process fatty acids are converted to soluble carbohydrates, normally sucrose, which is subsequently translocated from lipid storage cells such as seed endosperm to growing seedlings. In some oilseed plants, such as Arabidopsis, which store lipids mainly in cotyledons of embryo instead of in endosperms, the conversion of lipids to sucrose for translocation is less significant. Some evidence suggests that stored lipids are involved in respiration by filling in the TCA cycle with intermediate products of the glyoxylate cycle [PMID 11173291]. At the onset of seed germination, lipids are broken down to fatty acids in the lipid bodies. The derived fatty acids then enter the glyoxysomes, which are specialized form of peroxisomes only present temporarily during seed germination. Within the glyoxysomes, fatty acids are broken down to Acetyl-CoA through fatty acid β-oxidation II (core pathway). Acetyl-CoA then enters the glyoxylate cycle. The net result of the glyoxylate cycle is the conversion of two molecules of acetyl-CoA to one succinate molecule. Succinate is believed to diffuse out of the glyoxysome and is converted to malate in the mitochondrion by sharing some same reactions of the TCA cycle. In the cytosol, malate is further converted to oxaloacetate and enters the gluconeogenesis pathway to produce glucose and ultimately sucrose.
